Organism: Thiobaca trueperi. Proteins placed by automatic annotation (unreviewed entries).

Sub-pathway: AMP from ADP
Step 1 of 1: adenylate kinase (EC 2.7.4.3). Genes: adk (EDC35_101387, A0A4R3N6F6)
  AMP + ATP = 2 ADP [RHEA:12973]

Pathway: AMP biosynthesis via salvage pathway (purine metabolism) in Thiobaca trueperi.
